A KEGG organism pathway
Organism: Aminobacterium colombiense (Prokaryotes > Bacteria > Synergistota > Aminobacterium)
Projected from a reference pathway through KEGG orthologs, so not all of it need apply to this organism.

## Reactions
* D-Glucose 1-phosphate => UDP-glucose. UTP + D-Glucose 1-phosphate <=> Diphosphate + UDP-glucose (R00289, EC 2.7.7.9). Catalysed by UTP--glucose-1-phosphate uridylyltransferase: Amico_0740.
* D-Altronate => 2-Dehydro-3-deoxy-D-gluconate. D-Altronate <=> 2-Dehydro-3-deoxy-D-gluconate + H2O (R01540, EC 4.2.1.7). Catalysed by altronate hydrolase: Amico_1677.
* D-Ribulose 5-phosphate <=> D-Xylulose 5-phosphate (R01529, EC 5.1.3.1). Catalysed by ribulose-phosphate 3-epimerase: Amico_0388.
* D-Ribulose 1-phosphate <=> Glycerone phosphate + Glycolaldehyde (R12696, EC 4.1.2.17). Catalysed by L-fuculose-phosphate aldolase: Amico_0500.

This pathway is Pentose and glucuronate interconversions - Aminobacterium colombiense.
KEGG pathway aco00040
Class: Metabolism > Carbohydrate metabolism
